Organism: Glycine max
Source: MapMan bin assignment (MapMan store resource 533)

Genes assigned to this bin (2):
- LOC100527622 (uncharacterized LOC100527622)
- LOC100803269 (serine/threonine-protein phosphatase 4 regulatory subunit 2-like)

MapMan bin: Cell division > meiotic recombination > meiotic crossover > class I interference-sensitive crossover pathway > PP4 phosphatase complex > regulatory component PP4R2
Identifier: 13.3.5.1.11.2
Parent bin: Cell division > meiotic recombination > meiotic crossover > class I interference-sensitive crossover pathway > PP4 phosphatase complex
